EMBL GEMs Tenacibaculum soleae UCD KL19: Valine, leucine, and isoleucine metabolism
Organism: Tenacibaculum soleae UCD KL19
20 reactions and 16 genes.
The model file names no subsystems; reactions are grouped by the subsystem or pathway that their identifiers have in BiGG, VMH, KEGG or MetaCyc, so a group may be only a fragment of its pathway.

1. 3-hydroxyisobutyryl-CoA hydrolase, EC 3.1.2.4
   H2O + (S)-3-Hydroxyisobutyryl-CoA => CoA + H+ + 3-Hydroxy-2-methylpropanoate  (cytosol)

2. Acetolactate synthase, EC 2.2.1.6
   H+ + 2 Pyruvate => (S)-2-Acetolactate + CO2  (cytosol)
   Genes: WP_068705013.1 and WP_068705015.1

3. Ketol-acid reductoisomerase (2,3-dihydroxy-3-methylbutanoate), EC 1.1.1.86
   (R)-2,3-Dihydroxy-3-methylbutanoate + NADP+ <=> (S)-2-Acetolactate + H+ + NADPH  (cytosol)
   Genes: WP_068705017.1

4. Acyl CoA dehydrogenase  isobutyryl CoA, EC 1.3.99.2
   O2 + 2 Isobutyryl-CoA => 2 H2O + 2 2-Methylprop-2-enoyl-CoA  (cytosol)
   Genes: WP_068704521.1 or WP_068704598.1

5. Dihydroxy-acid dehydratase (2,3-dihydroxy-3-methylbutanoate), EC 4.2.1.9
   (R)-2,3-Dihydroxy-3-methylbutanoate => 3-Methyl-2-oxobutanoate + H2O  (cytosol)
   Genes: WP_068705011.1

6. 2-isopropylmalate synthase, EC 2.3.3.13
   3-Methyl-2-oxobutanoate + Acetyl-CoA + H2O => 3-Carboxy-3-hydroxy-4-methylpentanoate + CoA + H+  (cytosol)
   Genes: WP_068706295.1

7. 2-isopropylmalate hydratase, EC 4.2.1.33
   2-Isopropylmaleate + H2O <=> 3-Carboxy-3-hydroxy-4-methylpentanoate  (cytosol)
   Genes: WP_068706297.1 or (WP_068706297.1 and WP_068706298.1)

8. Valine dehydrogenase, EC 1.4.1.23, 1.4.1.9
   H2O + NAD+ + L-Valine <=> 3-Methyl-2-oxobutanoate + H+ + NADH + Ammonium  (cytosol)
   Genes: WP_068704323.1

9. Valine transaminase, EC 2.6.1.6
   2-Oxoglutarate + L-Valine <=> 3-Methyl-2-oxobutanoate + L-Glutamate  (cytosol)
   Genes: WP_068703091.1 or WP_068703747.1 or WP_068705009.1

10. Isoleucine transaminase, EC 2.6.1.42
   2-Oxoglutarate + L-Isoleucine <=> (S)-3-Methyl-2-oxopentanoate + L-Glutamate  (cytosol)
   Genes: WP_068703091.1 or WP_068703747.1 or WP_068705009.1

11. Leucine transaminase, EC 2.6.1.67
   2-Oxoglutarate + L-Leucine <=> 4-Methyl-2-oxopentanoate + L-Glutamate  (cytosol)
   Genes: WP_068703091.1 or WP_068703747.1

12. Leucine transaminase (irreversible), EC 2.6.1.67
   4-Methyl-2-oxopentanoate + L-Glutamate => 2-Oxoglutarate + L-Leucine  (cytosol)
   Genes: WP_068705009.1

13. L leucine dehydrogenase, EC 1.4.1.9
   H2O + L-Leucine + NAD+ <=> 4-Methyl-2-oxopentanoate + H+ + NADH + Ammonium  (cytosol)
   Genes: WP_068704323.1

14. 3-isopropylmalate dehydrogenase, EC 1.1.1.85
   3-Carboxy-2-hydroxy-4-methylpentanoate + NAD+ => 3-Carboxy-4-methyl-2-oxopentanoate + H+ + NADH  (cytosol)
   Genes: WP_068706300.1

15. 2-Oxo-4-methyl-3-carboxypentanoate decarboxylation, EC 1.1.1.85
   3-Carboxy-4-methyl-2-oxopentanoate + H+ => 4-Methyl-2-oxopentanoate + CO2  (cytosol)
   Genes: WP_068706300.1 (can also be spontaneous)

16. 3-isopropylmalate dehydratase, EC 4.2.1.33
   3-Carboxy-2-hydroxy-4-methylpentanoate <=> 2-Isopropylmaleate + H2O  (cytosol)
   Genes: WP_068706297.1 or (WP_068706297.1 and WP_068706298.1)

17. L-threonine deaminase, EC 4.3.1.19
   L-Threonine => 2-Oxobutanoate + Ammonium  (cytosol)
   Genes: WP_068704196.1 or WP_068705019.1

18. 2-aceto-2-hydroxybutanoate synthase, EC 2.2.1.6
   2-Oxobutanoate + H+ + Pyruvate => (S)-2-Aceto-2-hydroxybutanoate + CO2  (cytosol)
   Genes: WP_068705013.1 and WP_068705015.1

19. Ketol-acid reductoisomerase (2-Acetolactate), EC 1.1.1.86
   (S)-2-Aceto-2-hydroxybutanoate + H+ + NADPH <=> (R)-2,3-Dihydroxy-3-methylpentanoate + NADP+  (cytosol)
   Genes: WP_068705017.1

20. Dihydroxy-acid dehydratase (2,3-dihydroxy-3-methylpentanoate), EC 4.2.1.9
   (R)-2,3-Dihydroxy-3-methylpentanoate => (S)-3-Methyl-2-oxopentanoate + H2O  (cytosol)
   Genes: WP_068705011.1